Organism: Spirosoma endbachense. Proteins placed by automatic annotation (unreviewed entries).

Sub-pathway: CMP-3-deoxy-D-manno-octulosonate from 3-deoxy-D-manno-octulosonate and CTP
Step 1 of 1: 3-deoxy-manno-octulosonate cytidylyltransferase (EC 2.7.7.38). Genes: kdsB (GJR95_33340, A0A6P1W7B0)
  3-deoxy-alpha-D-manno-oct-2-ulosonate + CTP = CMP-3-deoxy-beta-D-manno-octulosonate + diphosphate [RHEA:23448]

Pathway: CMP-3-deoxy-D-manno-octulosonate biosynthesis (nucleotide-sugar biosynthesis) in Spirosoma endbachense.
